AMP biosynthesis via salvage pathway in Novosphingobium fuchskuhlense

Class: Purine metabolism. Proteins placed by automatic annotation (unreviewed entries).

Sub-pathway: AMP from ADP
Step 1 of 1: adenylate kinase (EC 2.7.4.3). Genes: adk (AQZ52_16175, A0A117UT48)
  AMP + ATP = 2 ADP [RHEA:12973]

Sub-pathway: AMP from adenine
Step 1 of 1: adenine phosphoribosyltransferase (EC 2.4.2.7). Genes: apt (AQZ52_01280, A0A117UZD9)
  AMP + diphosphate = 5-phospho-alpha-D-ribose 1-diphosphate + adenine [RHEA:16609]
